Pathway: Polyketide sugar unit biosynthesis - Chryseobacterium cucumeris
KEGG pathway ccuc00523
Organism: Chryseobacterium cucumeris (Prokaryotes > Bacteria > Bacteroidota > Chryseobacterium)
Projected from a reference pathway through KEGG orthologs, so not all of it need apply to this organism.
Only part of this genome's gene assignments is listed here.
Class: Metabolism > Metabolism of terpenoids and polyketides

[dTDP-L-Rha biosynthesis, Glc-1P => dTDP-L-Rha (module M00793, complete in this genome)]
(1) D-Glucose 1-phosphate => dTDP-glucose. dTTP + D-Glucose 1-phosphate <=> Diphosphate + dTDP-glucose (R02328, EC 2.7.7.24). Catalysed by glucose-1-phosphate thymidylyltransferase: JNG87_19130.
(2) dTDP-glucose => dTDP-4-oxo-6-deoxy-D-glucose. dTDP-glucose <=> dTDP-4-oxo-6-deoxy-D-glucose + H2O (R06513, EC 4.2.1.46). Catalysed by dTDP-glucose 4,6-dehydratase: rfbB (JNG87_03220).
(3) dTDP-4-oxo-6-deoxy-D-glucose <=> dTDP-4-dehydro-beta-L-rhamnose (R06514, EC 5.1.3.13). Catalysed by dTDP-4-dehydrorhamnose 3,5-epimerase: rfbC (JNG87_00195).
(4) dTDP-4-dehydro-beta-L-rhamnose => dTDP-L-rhamnose. dTDP-L-rhamnose + NADP+ <=> dTDP-4-dehydro-beta-L-rhamnose + NADPH + H+ (R02777, EC 1.1.1.133). Catalysed by dTDP-4-dehydrorhamnose reductase: rfbD (JNG87_16990).

[Modules complete in this genome]
- dTDP-L-Rha biosynthesis, Glc-1P => dTDP-L-Rha (M00793)
